Histidine metabolism - Vibrio aestuarianus 08_114_4T3
KEGG pathway vaes00340
Organism: Vibrio aestuarianus 08_114_4T3 (Prokaryotes > Bacteria > other Gammaproteobacteria > Vibrionales)
Projected from a reference pathway through KEGG orthologs, so not all of it need apply to this organism.
Only part of this genome's gene assignments is listed here.
Class: Metabolism > Amino acid metabolism

## Reactions
  D-erythro-1-(Imidazol-4-yl)glycerol 3-phosphate => 3-(Imidazol-4-yl)-2-oxopropyl phosphate. D-erythro-1-(Imidazol-4-yl)glycerol 3-phosphate <=> 3-(Imidazol-4-yl)-2-oxopropyl phosphate + H2O (R03457, EC 4.2.1.19). Catalysed by imidazoleglycerol-phosphate dehydratase / histidinol-phosphatase: hisB (MCL31_01075).
  3-(Imidazol-4-yl)-2-oxopropyl phosphate <=> L-Histidinol phosphate. L-Histidinol phosphate + 2-Oxoglutarate <=> 3-(Imidazol-4-yl)-2-oxopropyl phosphate + L-Glutamate (R03243, EC 2.6.1.9). Catalysed by histidinol-phosphate aminotransferase: hisC (MCL31_01080).
  L-Histidinol phosphate => L-Histidinol. L-Histidinol phosphate + H2O <=> L-Histidinol + Orthophosphate (R03013, EC 3.1.3.15). Catalysed by imidazoleglycerol-phosphate dehydratase / histidinol-phosphatase: hisB.
  L-Glutamate + L-Cysteine => gamma-L-Glutamyl-L-cysteine. ATP + L-Glutamate + L-Cysteine <=> ADP + Orthophosphate + gamma-L-Glutamyl-L-cysteine (R00894, EC 6.3.2.2). Catalysed by glutamate---cysteine ligase: gshA (MCL31_04415).
